Pathway: Propanoate metabolism - Lysinibacillus canaveralius 3P01SB
KEGG pathway lcan00640
Organism: Lysinibacillus canaveralius 3P01SB
The steps and any description are KEGG's general ones. This genome's genes are matched to them by orthology.
Only part of this genome's gene assignments is listed here.
Class: Metabolism > Carbohydrate metabolism

Reactions
  (R)-Methylmalonyl-CoA <=> Succinyl-CoA (R00833, EC 5.4.99.2). Catalysed by methylmalonyl-CoA mutase: scpA (AA0Y26_13705).
  Enzyme N6-(dihydrolipoyl)lysine => Enzyme N6-(lipoyl)lysine. Enzyme N6-(dihydrolipoyl)lysine + NAD+ <=> Enzyme N6-(lipoyl)lysine + NADH + H+ (R07618, EC 1.8.1.4). Catalysed by dihydrolipoyl dehydrogenase: lpdA (AA0Y26_03465).
  Succinate <=> Succinyl-CoA. ATP + Succinate + CoA <=> ADP + Orthophosphate + Succinyl-CoA (R00405, EC 6.2.1.5). Catalysed by succinyl-CoA synthetase alpha subunit: sucD (AA0Y26_04430); succinyl-CoA synthetase beta subunit: sucC (AA0Y26_04425).
